Pseudoduganella sp. UC29_71
===========================

Carbohydrate-active enzymes of this genome, by CAZy family (locus or protein name [GenBank protein]).
Taxonomy ID: 3350174
Lineage: cellular organisms; Bacteria; Pseudomonadati; Pseudomonadota; Betaproteobacteria; Burkholderiales; Oxalobacteraceae; Telluria group; Pseudoduganella; unclassified Pseudoduganella
Glycoside Hydrolases (GH) in 112 proteins; GlycosylTransferases (GT) in 44 proteins; Polysaccharide Lyases (PL) in 20 proteins; Carbohydrate Esterases (CE) in 12 proteins; Carbohydrate-Binding Modules (CBM) in 24 proteins

GH1
  ACFJI2_03675 [XHR89707.1]
  ACFJI2_04770 [XHR89912.1]
GH1+GT4
  ACFJI2_10290 [XHR90936.1]
GH2
  ACFJI2_06865 [XHR90287.1]
  ACFJI2_06655 [XHR90247.1]
  ACFJI2_09705 (fragment) [XHR90829.1]
  ACFJI2_11725 (GalB) [XHR91207.1]
  ACFJI2_07235 (GalB) [XHR90356.1]
  ACFJI2_11890 [XHR91239.1]
  ACFJI2_10285 [XHR90935.1]
  ACFJI2_07005 [XHR90311.1]
GH2+CBM32
  ACFJI2_06695 [XHR90255.1]
  ACFJI2_07400 [XHR90387.1]
GH3
  ACFJI2_15095 (NagZ) [XHR91836.1]
  ACFJI2_21400 [XHR87265.1]
  ACFJI2_03005 (NagZ) [XHR89578.1]
  ACFJI2_06800 [XHR90274.1]
GH5
  ACFJI2_06790 [XHR90272.1]
GH10
  ACFJI2_11735 [XHR91209.1]
GH13
  ACFJI2_20935 [XHR87179.1]
  ACFJI2_21000 [XHR87191.1]
  ACFJI2_24570 [XHR87862.1]
  ACFJI2_20895 [XHR87172.1]
GH18
  ACFJI2_02975 [XHR89572.1]
GH23
  ACFJI2_10465 [XHR90971.1]
  ACFJI2_22685 [XHR87510.1]
  ACFJI2_28645 [XHR88613.1]
  ACFJI2_28035 [XHR88497.1]
  ACFJI2_04975 [XHR89949.1]
  ACFJI2_16410 [XHR86341.1]
GH24
  ACFJI2_01975 [XHR89393.1]
GH27+CBM51
  ACFJI2_07560 [XHR90418.1]
GH28
  ACFJI2_10760 [XHR91021.1]
  ACFJI2_26870 [XHR88277.1]
  ACFJI2_11950 [XHR91251.1]
  ACFJI2_07095 [XHR90328.1]
  ACFJI2_01115 [XHR89232.1]
GH29
  ACFJI2_06875 [XHR90289.1]
  ACFJI2_06765 [XHR90267.1]
  ACFJI2_10680 [XHR91008.1]
GH30
  ACFJI2_16710 [XHR86398.1]
GH31
  ACFJI2_20950 [XHR87182.1]
  ACFJI2_06760 [XHR90266.1]
  ACFJI2_06890 [XHR90292.1]
  ACFJI2_06850 [XHR90284.1]
GH31+CBM32
  ACFJI2_21450 [XHR87275.1]
GH32
  ACFJI2_11790 [XHR91220.1]
GH35
  ACFJI2_29030 [XHR88684.1]
  ACFJI2_27205 [XHR88339.1]
  ACFJI2_06885 [XHR90291.1]
GH35+CBM32
  ACFJI2_27795 [XHR88449.1]
GH39
  ACFJI2_30405 [XHR88949.1]
  ACFJI2_06860 [XHR90286.1]
GH42
  ACFJI2_06785 [XHR90271.1]
  ACFJI2_06610 [XHR90239.1]
GH43
  ACFJI2_07825 [XHR90469.1]
  ACFJI2_11710 [XHR91204.1]
  ACFJI2_06635 [XHR90244.1]
  ACFJI2_07100 [XHR90329.1]
  ACFJI2_07855 [XHR90474.1]
  ACFJI2_07035 [XHR90316.1]
  ACFJI2_07710 [XHR90446.1]
GH43+CBM13
  ACFJI2_29780 [XHR88827.1]
GH43+CBM91
  ACFJI2_06845 [XHR90283.1]
  ACFJI2_07090 [XHR90327.1]
  ACFJI2_03285 [XHR89632.1]
  ACFJI2_11745 [XHR91211.1]
  ACFJI2_11740 [XHR91210.1]
  ACFJI2_04765 [XHR89911.1]
GH43+CBM91+GH28
  ACFJI2_30545 [XHR88976.1]
GH43+GH159
  ACFJI2_10815 [XHR91031.1]
GH43+GH35
  ACFJI2_15655 [XHR86210.1]
GH51
  ACFJI2_07820 [XHR90468.1]
GH65
  ACFJI2_28205 [XHR88530.1]
GH67
  ACFJI2_21345 [XHR87257.1]
GH73
  ACFJI2_14375 [XHR91700.1]
  ACFJI2_19985 (FlgJ) [XHR87004.1]
GH74
  ACFJI2_13880 [XHR91611.1]
GH74+CBM2
  ACFJI2_06815 [XHR90277.1]
GH88
  ACFJI2_07045 [XHR90318.1]
GH94
  ACFJI2_12750 [XHR91401.1]
GH95
  ACFJI2_06690 [XHR90254.1]
GH97
  ACFJI2_07815 [XHR90467.1]
  ACFJI2_06775 [XHR90269.1]
  ACFJI2_07055 [XHR90320.1]
GH102
  ACFJI2_30825 [XHR89028.1]
GH103
  ACFJI2_03495 (MltB) [XHR89671.1]
GH105
  ACFJI2_10755 [XHR91020.1]
  ACFJI2_06660 [XHR90248.1]
  ACFJI2_15340 (fragment) [XHR86151.1]
  ACFJI2_27800 [XHR88450.1]
GH106
  ACFJI2_10765 [XHR91022.1]
GH109
  ACFJI2_21440 [XHR87273.1]
GH115
  ACFJI2_17675 [XHR86580.1]
  ACFJI2_09710 [XHR90830.1]
  ACFJI2_21350 [XHR87258.1]
GH146
  ACFJI2_07830 [XHR90470.1]
  ACFJI2_07030 [XHR90315.1]
GH154
  ACFJI2_27790 [XHR88448.1]
GHnc
  ACFJI2_12565 [XHR91366.1]
  ACFJI2_11795 [XHR91221.1]
GT1
  ACFJI2_11180 (fragment) [XHR91101.1]
GT2
  ACFJI2_21650 [XHR87313.1]
  ACFJI2_27875 [XHR88465.1]
  ACFJI2_13285 [XHR91501.1]
  ACFJI2_00405 [XHR89098.1]
  ACFJI2_03900 [XHR89749.1]
  ACFJI2_25760 [XHR88075.1]
  ACFJI2_21795 [XHR87342.1]
  ACFJI2_17680 [XHR86581.1]
GT4
  ACFJI2_13300 [XHR91504.1]
  ACFJI2_28145 [XHR88519.1]
  ACFJI2_23460 [XHR87655.1]
  ACFJI2_07410 [XHR90389.1]
  ACFJI2_28140 [XHR88518.1]
  ACFJI2_23465 [XHR87656.1]
  ACFJI2_28120 [XHR88514.1]
  ACFJI2_03905 [XHR89750.1]
  ACFJI2_21785 [XHR87340.1]
GT4+GT4
  ACFJI2_21780 [XHR87339.1]
GT9
  ACFJI2_22375 (WaaC) [XHR87451.1]
  ACFJI2_21640 (WaaF) [XHR87311.1]
GT19
  ACFJI2_12880 (LpxB) [XHR91426.1]
GT26
  ACFJI2_13305 [XHR91505.1]
  ACFJI2_03915 [XHR89752.1]
GT28
  ACFJI2_09895 (fragment) [XHR90867.1]
  ACFJI2_01315 (MurG) [XHR89268.1]
GT30
  ACFJI2_22370 (WaaA) [XHR87450.1]
GT41
  ACFJI2_25700 [XHR88063.1]
GT51
  ACFJI2_29350 [XHR88745.1]
  ACFJI2_09490 [XHR90788.1]
  ACFJI2_18500 (PbpC) [XHR86728.1]
  ACFJI2_22510 (MtgA) [XHR87477.1]
GT60
  ACFJI2_29045 [XHR88687.1]
GT84+GH189+GH94
  ACFJI2_28875 [XHR88653.1]
GT104
  ACFJI2_06085 (EarP) [XHR90146.1]
GT119
  ACFJI2_20620 (RodA) [XHR87119.1]
  ACFJI2_01310 (FtsW) [XHR89267.1]
GT121
  ACFJI2_21645 (fragment) [XHR87312.1]
GTnc
  ACFJI2_28105 [XHR88511.1]
  ACFJI2_30375 [XHR88943.1]
  ACFJI2_27870 [XHR88464.1]
  ACFJI2_27955 [XHR88481.1]
GTnc+GTnc
  ACFJI2_13250 [XHR91494.1]
PL1
  ACFJI2_04760 [XHR89910.1]
  ACFJI2_09020 [XHR90696.1]
  ACFJI2_04425 [XHR89847.1]
PL1+CBM66+CE8
  ACFJI2_07615 [XHR90429.1]
PL4
  ACFJI2_14215 [XHR91670.1]
  ACFJI2_18370 [XHR86703.1]
PL9
  ACFJI2_18910 [XHR86802.1]
PL10
  ACFJI2_07190 (PelA) [XHR90347.1]
PL10+GH28+GH105
  ACFJI2_11960 (PelA) [XHR91253.1]
PL11
  ACFJI2_10685 [XHR91009.1]
PL11+CBM35
  ACFJI2_06945 [XHR90302.1]
PL18
  ACFJI2_11860 [XHR91234.1]
PL22
  ACFJI2_11965 [XHR91254.1]
PL26
  ACFJI2_09655 [XHR90819.1]
  ACFJI2_10695 (fragment) [XHR91010.1]
PL34
  ACFJI2_11835 [XHR91229.1]
PL40
  ACFJI2_07025 [XHR90314.1]
PL42
  ACFJI2_27805 [XHR88451.1]
PLnc
  ACFJI2_10265 [XHR90931.1]
  ACFJI2_01510 [XHR89304.1]
CE4
  ACFJI2_01545 (PuuE) [XHR89311.1]
CE8
  ACFJI2_01120 [XHR89233.1]
  ACFJI2_30555 [XHR88978.1]
CE9
  ACFJI2_03030 (NagA) [XHR89583.1]
  ACFJI2_21475 [XHR87280.1]
CE11
  ACFJI2_01380 (LpxC) [XHR89278.1]
CE12
  ACFJI2_01125 [XHR89234.1]
  ACFJI2_30420 [XHR88952.1]
CE12+CE12
  ACFJI2_10730 [XHR91015.1]
CE20
  ACFJI2_07565 [XHR90419.1]
  ACFJI2_12045 [XHR91269.1]
CBM5+GH18
  ACFJI2_04570 [XHR89876.1]
  ACFJI2_04560 [XHR89874.1]
CBM12+CBM12
  ACFJI2_13315 [XHR91507.1]
CBM32+CBM32
  ACFJI2_10560 [XHR90984.1]
CBM48+GH13
  ACFJI2_04325 [XHR89827.1]
  ACFJI2_20930 [XHR87178.1]
CBM50
  ACFJI2_00430 [XHR89103.1]
CBM62
  ACFJI2_06990 [XHR90308.1]